Thiamine diphosphate biosynthesis in Halopseudomonas xinjiangensis

Class: Cofactor biosynthesis. Proteins placed by automatic annotation (unreviewed entries).

Sub-pathway: thiamine phosphate from 4-amino-2-methyl-5-diphosphomethylpyrimidine and 4-methyl-5-(2-phosphoethyl)-thiazole
Step 1 of 1: thiamine phosphate synthase (EC 2.5.1.3). Genes: thiE (SAMN05216421_0457, A0A1H1MGG2)
  2-(2-carboxy-4-methylthiazol-5-yl)ethyl phosphate + 4-amino-2-methyl-5-(diphosphooxymethyl)pyrimidine + 2 H(+) = thiamine phosphate + CO2 + diphosphate [RHEA:47848]
  2-[(2R,5Z)-2-carboxy-4-methylthiazol-5(2H)-ylidene]ethyl phosphate + 4-amino-2-methyl-5-(diphosphooxymethyl)pyrimidine + 2 H(+) = thiamine phosphate + CO2 + diphosphate [RHEA:47844]
  4-methyl-5-(2-phosphooxyethyl)-thiazole + 4-amino-2-methyl-5-(diphosphooxymethyl)pyrimidine + H(+) = thiamine phosphate + diphosphate [RHEA:22328]

Sub-pathway: thiamine diphosphate from thiamine phosphate
Step 1 of 1: thiamine-phosphate kinase (EC 2.7.4.16). Genes: thiL (SAMN05216421_2613, A0A1H1WMI3)
  thiamine phosphate + ATP = thiamine diphosphate + ADP [RHEA:15913]

Not placed at a step:
Member: tRNA uracil 4-sulfurtransferase (EC 2.8.1.4). Genes: thiI (SAMN05216421_2746, A0A1H1X349)
  [ThiI sulfur-carrier protein]-S-sulfanyl-L-cysteine + a uridine in tRNA + 2 reduced [2Fe-2S]-[ferredoxin] + ATP + H(+) = [ThiI sulfur-carrier protein]-L-cysteine + a 4-thiouridine in tRNA + 2 oxidized [2Fe-2S]-[ferredoxin] + AMP + diphosphate [RHEA:24176]
  [ThiS sulfur-carrier protein]-C-terminal Gly-Gly-AMP + S-sulfanyl-L-cysteinyl-[cysteine desulfurase] + AH2 = [ThiS sulfur-carrier protein]-C-terminal-Gly-aminoethanethioate + L-cysteinyl-[cysteine desulfurase] + A + AMP + 2 H(+) [RHEA:43340]
Member: phosphomethylpyrimidine synthase (EC 4.1.99.17). Genes: thiC (SAMN05216421_0354, A0A1H1M215)
  5-amino-1-(5-phospho-beta-D-ribosyl)imidazole + S-adenosyl-L-methionine = 4-amino-2-methyl-5-(phosphooxymethyl)pyrimidine + CO + 5'-deoxyadenosine + formate + L-methionine + 3 H(+) [RHEA:24840]
Member: thiazole synthase (EC 2.8.1.10). Genes: thiG (SAMN05216421_2790, A0A1H1X896)
  [ThiS sulfur-carrier protein]-C-terminal-Gly-aminoethanethioate + 2-iminoacetate + 1-deoxy-D-xylulose 5-phosphate = [ThiS sulfur-carrier protein]-C-terminal Gly-Gly + 2-[(2R,5Z)-2-carboxy-4-methylthiazol-5(2H)-ylidene]ethyl phosphate + 2 H2O + H(+) [RHEA:26297]
Other members. Genes: SAMN05216421_0320 (A0A1H1LXH4), SAMN05216421_0458 (A0A1H1MG90)
